Cellular respiration > glycolysis > methylglyoxal degradation
Spirodela polyrhiza, MapMan bin assignment (PLAZA 5.0)

Identifier: 2.1.2
Parent bin: Cellular respiration > glycolysis
Child terms with annotated genes: Cellular respiration > glycolysis > methylglyoxal degradation > lactoyl-glutathione lyase (GLX1) (3); Cellular respiration > glycolysis > methylglyoxal degradation > hydroxy-acyl-glutathione hydrolase (GLX2) (2); Cellular respiration > glycolysis > methylglyoxal degradation > glutathione-independent glyoxalase (GLY-III) (1); Cellular respiration > glycolysis > methylglyoxal degradation > D-lactate dehydrogenase (1)

Cellular respiration > glycolysis > methylglyoxal degradation > lactoyl-glutathione lyase (GLX1) (3):
- Spipo14G0017300
- Spipo1G0027000
- Spipo7G0023900

Cellular respiration > glycolysis > methylglyoxal degradation > hydroxy-acyl-glutathione hydrolase (GLX2) (2):
- Spipo22G0023500
- Spipo4G0088000

Cellular respiration > glycolysis > methylglyoxal degradation > glutathione-independent glyoxalase (GLY-III) (1):
Spipo16G0028600

Cellular respiration > glycolysis > methylglyoxal degradation > D-lactate dehydrogenase (1):
Spipo2G0002900
